FAD biosynthesis in Nocardia tenerifensis

Class: Cofactor biosynthesis. Proteins placed by automatic annotation (unreviewed entries).

Sub-pathway: FAD from FMN
Step 1 of 1: FAD synthase (EC 2.7.7.2); riboflavin kinase (EC 2.7.1.26). Genes: DFR70_10551 (A0A318JZJ6)
  FMN + ATP + H(+) = FAD + diphosphate [RHEA:17237]
  riboflavin + ATP = FMN + ADP + H(+) [RHEA:14357]
